EMBL GEMs Chryseobacterium angstadtii KM: Nucleotide Salvage Pathway
Organism: Chryseobacterium angstadtii KM
92 reactions and 45 genes.
The model file names no subsystems; reactions are grouped by the subsystem or pathway that their identifiers have in BiGG, VMH, KEGG or MetaCyc, so a group may be only a fragment of its pathway.

1. Adenylate kinase, EC 2.7.4.3
   AMP + ATP ⇌ 2 ADP  (cytosol)
   Genes: WP_048506217.1

2. Adentylate kinase (GTP), EC 2.7.4.4
   AMP + GTP ⇌ ADP + GDP  (cytosol)
   Genes: WP_048506217.1

3. Adenylate cyclase, EC 4.6.1.1
   ATP → CAMP + Diphosphate  (cytosol)
   Genes: WP_048507622.1

4. 3',5'-cyclic-nucleotide phosphodiesterase, EC 3.1.4.53
   CAMP + H2O → AMP + H+  (cytosol)
   Genes: WP_048507535.1

5. Ap4A synthetase, EC 2.7.7
   2 ATP + H+ → P1,P4-Bis(5'-adenosyl) tetraphosphate + Diphosphate  (cytosol)
   Genes: WP_048507427.1

6. Ap4A hydrolase, EC 3.6.1.41
   P1,P4-Bis(5'-adenosyl) tetraphosphate + H2O → 2 ADP + 2 H+  (cytosol)

7. ATP amine hydrolysis (spontaneous), EC 3.5.4.18
   ATP + H+ + H2O → ITP + Ammonium  (cytosol)
   Genes: none (spontaneous)

8. Adentylate kinase (ITP)
   AMP + ITP ⇌ ADP + IDP  (cytosol)
   Genes: WP_048506217.1

9. Nucleoside-triphosphatase (ITP), EC 3.6.1.5
   H2O + ITP → H+ + IDP + Phosphate  (cytosol)
   Genes: WP_048507563.1

10. Nucleoside triphosphate pyrophosphorylase (itp), EC 3.6.1.8
   H2O + ITP → H+ + IMP + Diphosphate  (cytosol)
   Genes: WP_048507946.1 or WP_048508778.1

11. 5'-nucleotidase (IMP), EC 3.1.3.5
   H2O + IMP → Inosine + Phosphate  (cytosol)
   Genes: WP_048505207.1 or WP_048508684.1

12. Purine-nucleoside phosphorylase (Inosine), EC 2.4.2.15
   Inosine + Phosphate ⇌ Hypoxanthine + Alpha-D-Ribose 1-phosphate  (cytosol)
   Genes: WP_048508497.1 or WP_048508732.1

13. Hypoxanthine phosphoribosyltransferase (Hypoxanthine), EC 2.4.2.8
   Hypoxanthine + 5-Phospho-alpha-D-ribose 1-diphosphate → IMP + Diphosphate  (cytosol)
   Genes: WP_048506218.1

14. Purine-nucleoside phosphorylase (Deoxyinosine), EC 2.4.2.4
   Deoxyinosine + Phosphate ⇌ 2-Deoxy-D-ribose 1-phosphate + Hypoxanthine  (cytosol)
   Genes: WP_048508497.1 or WP_048508732.1

15. Deoxyuridine phosphorylase, EC 2.4.2.4
   Deoxyuridine + Phosphate ⇌ 2-Deoxy-D-ribose 1-phosphate + Uracil  (cytosol)
   Genes: WP_048508497.1 or WP_048508732.1

16. Purine-nucleoside phosphorylase (Deoxyadenosine), EC 2.4.2.1
   Deoxyadenosine + Phosphate ⇌ 2-Deoxy-D-ribose 1-phosphate + Adenine  (cytosol)
   Genes: WP_048508497.1 or WP_048508732.1

17. Purine-nucleoside phosphorylase (Deoxyguanosine), EC 2.4.2.4
   Deoxyguanosine + Phosphate ⇌ 2-Deoxy-D-ribose 1-phosphate + Guanine  (cytosol)
   Genes: WP_048508497.1 or WP_048508732.1

18. Guanine phosphoribosyltransferase, EC 2.4.2.8
   Guanine + 5-Phospho-alpha-D-ribose 1-diphosphate → GMP + Diphosphate  (cytosol)
   Genes: WP_048506218.1

19. Guanylate kinase (GMP:ATP), EC 2.7.4.8
   ATP + GMP ⇌ ADP + GDP  (cytosol)
   Genes: WP_048506072.1

20. 5'-nucleotidase (GMP), EC 3.1.3.5
   GMP + H2O → Guanosine + Phosphate  (cytosol)
   Genes: WP_048505207.1 or WP_048508684.1 or WP_048508685.1

21. Purine-nucleoside phosphorylase (Guanosine), EC 2.4.2.15
   Guanosine + Phosphate ⇌ Guanine + Alpha-D-Ribose 1-phosphate  (cytosol)
   Genes: WP_048508497.1 or WP_048508732.1

22. Purine-nucleoside phosphorylase (Adenosine), EC 2.4.2.1
   Adenosine + Phosphate ⇌ Adenine + Alpha-D-Ribose 1-phosphate  (cytosol)
   Genes: WP_048508497.1 or WP_048508732.1

23. Adenine phosphoribosyltransferase, EC 2.4.2.8
   Adenine + 5-Phospho-alpha-D-ribose 1-diphosphate → AMP + Diphosphate  (cytosol)
   Genes: WP_048505041.1 or WP_048506218.1

24. Purine-nucleoside phosphorylase (Xanthosine), EC 2.4.2.1
   Phosphate + Xanthosine ⇌ Alpha-D-Ribose 1-phosphate + Xanthine  (cytosol)
   Genes: WP_048508497.1 or WP_048508732.1

25. Xanthine phosphoribosyltransferase, EC 2.4.2.8
   5-Phospho-alpha-D-ribose 1-diphosphate + Xanthine → Diphosphate + Xanthosine 5'-phosphate  (cytosol)
   Genes: WP_048506218.1

26. 5'-nucleotidase (XMP), EC 3.1.3.5
   H2O + Xanthosine 5'-phosphate → Phosphate + Xanthosine  (cytosol)
   Genes: WP_048505207.1 or WP_048508684.1 or WP_048508685.1

27. Uracil phosphoribosyltransferase, EC 2.4.2.9
   5-Phospho-alpha-D-ribose 1-diphosphate + Uracil → Diphosphate + UMP  (cytosol)
   Genes: WP_048506012.1

28. 5'-nucleotidase (UMP), EC 3.1.3.5
   H2O + UMP → Phosphate + Uridine  (cytosol)
   Genes: WP_048505207.1 or WP_048505470.1 or WP_048508684.1 or WP_048508685.1

29. Uridine kinase  ATPUridine, EC 2.7.1.48
   ATP + Uridine → ADP + H+ + UMP  (cytosol)
   Genes: WP_048506915.1

30. UMP kinase, EC 2.7.4.4
   ATP + UMP ⇌ ADP + UDP  (cytosol)
   Genes: WP_040999212.1 or WP_048507710.1

31. Uridine kinase (GTP:Uridine), EC 2.7.1.48
   GTP + Uridine → GDP + H+ + UMP  (cytosol)
   Genes: WP_048506915.1

32. Cytosine deaminase, EC 3.5.4.1
   Cytosine + H+ + H2O → Ammonium + Uracil  (cytosol)
   Genes: WP_048504995.1 or WP_048505714.1 or WP_048505716.1

33. Cytidylate kinase (CMP), EC 2.7.4.25
   ATP + CMP ⇌ ADP + CDP  (cytosol)
   Genes: WP_048507710.1

34. Nucleoside-diphosphate kinase (ATP:CDP), EC 2.7.4.6
   ATP + CDP ⇌ ADP + CTP  (cytosol)
   Genes: WP_048507564.1

35. Nucleoside-triphosphatase (CTP), EC 3.6.1.5
   CTP + H2O → CDP + H+ + Phosphate  (cytosol)
   Genes: WP_048507563.1

36. Pyruvate kinase(4), EC 2.7.1.40
   CDP + H+ + Phosphoenolpyruvate → CTP + Pyruvate  (cytosol)
   Genes: WP_048508441.1

37. Nucleoside triphosphate pyrophosphorylase (ctp), EC 3.6.1.8
   CTP + H2O → CMP + H+ + Diphosphate  (cytosol)
   Genes: WP_048508778.1

38. Ribonucleoside triphosphate reductase  CTP, EC 1.17.4.2
   CTP + Reduced thioredoxin → DCTP + H2O + Oxidized thioredoxin  (cytosol)
   Genes: WP_048507102.1

39. Nucleoside-diphosphate kinase (ATP:dCDP), EC 2.7.4.6
   ATP + DCDP ⇌ ADP + DCTP  (cytosol)
   Genes: WP_048507564.1

40. Nucleoside triphosphate pyrophosphorylase (dctp), EC 3.6.1.65
   DCTP + H2O → DCMP + H+ + Diphosphate  (cytosol)
   Genes: WP_048508778.1

41. Cytidylate kinase (dCMP), EC 2.7.4.25
   ATP + DCMP ⇌ ADP + DCDP  (cytosol)
   Genes: WP_048507710.1

42. 5'-nucleotidase (dCMP), EC 3.1.3.89
   DCMP + H2O → Deoxycytidine + Phosphate  (cytosol)
   Genes: WP_048505207.1 or WP_048508685.1

43. Deoxycytidine deaminase, EC 3.5.4.5
   Deoxycytidine + H+ + H2O → Deoxyuridine + Ammonium  (cytosol)
   Genes: WP_048505740.1

44. Deoxyuridine kinase (ATP:Deoxyuridine), EC 2.7.1.21
   ATP + Deoxyuridine → ADP + DUMP + H+  (cytosol)
   Genes: WP_048505213.1

45. 5'-nucleotidase (dUMP), EC 3.1.3.89
   DUMP + H2O → Deoxyuridine + Phosphate  (cytosol)
   Genes: WP_048505207.1 or WP_048505470.1 or WP_048508685.1

46. Thymidylate synthase, EC 2.1.1.45
   DUMP + 5,10-Methylenetetrahydrofolate → 7,8-Dihydrofolate + DTMP  (cytosol)
   Genes: WP_048505704.1 or WP_048505739.1

47. DTMP kinase, EC 2.7.4.9
   ATP + DTMP ⇌ ADP + DTDP  (cytosol)

48. Nucleoside-diphosphate kinase (ATP:dTDP), EC 2.7.4.6
   ATP + DTDP ⇌ ADP + DTTP  (cytosol)
   Genes: WP_048507564.1

49. Nucleoside triphosphate pyrophosphorylase (dttp), EC 3.6.1.19
   DTTP + H2O → DTMP + H+ + Diphosphate  (cytosol)
   Genes: WP_048508778.1

50. 5'-nucleotidase (dTMP), EC 3.1.3.89
   DTMP + H2O → Phosphate + Thymidine  (cytosol)
   Genes: WP_048505207.1 or WP_048505470.1 or WP_048508685.1

51. Thymidine kinase (ATP:thymidine), EC 2.7.1.21
   ATP + Thymidine → ADP + DTMP + H+  (cytosol)
   Genes: WP_048505213.1

52. Uridylate kinase (dUMP), EC 2.7.4.9
   ATP + DUMP ⇌ ADP + DUDP  (cytosol)
   Genes: WP_048507710.1

53. Nucleoside-diphosphate kinase (ATP:dUDP), EC 2.7.4.6
   ATP + DUDP ⇌ ADP + DUTP  (cytosol)
   Genes: WP_048507564.1

54. DUTP diphosphatase, EC 3.6.1.23
   DUTP + H2O → DUMP + H+ + Diphosphate  (cytosol)
   Genes: WP_048508778.1

55. Ribonucleoside-diphosphate reductase (CDP), EC 1.17.4.1
   CDP + Reduced thioredoxin → DCDP + H2O + Oxidized thioredoxin  (cytosol)
   Genes: WP_027374941.1 or WP_048505751.1 or WP_048505893.1

56. Diguanylate cyclase
   2 GTP → 2 Diphosphate + Cyclic diguanosine monophosphate  (cytosol)
   Genes: WP_002982671.1 or WP_048504952.1 or WP_048505273.1 or WP_048507056.1 or WP_048508842.1

57. GTP amine hydrolysis (spontaneous)
   GTP + H+ + H2O → Ammonium + XTP  (cytosol)
   Genes: none (spontaneous)

58. Nucleoside triphosphate pyrophosphorylase (xtp), EC 3.6.1.66
   H2O + XTP → H+ + Diphosphate + Xanthosine 5'-phosphate  (cytosol)
   Genes: WP_048507946.1

59. Linear diguanylate phosphodiesterase
   H2O + 5-Phosphoguanylyl(3->5)guanosine → 2 GMP + H+  (cytosol)

60. Nucleoside-diphosphate kinase (ATP:GDP), EC 2.7.4.6
   ATP + GDP ⇌ ADP + GTP  (cytosol)
   Genes: WP_048507564.1

61. Nucleoside-diphosphate kinase (ATP:UDP), EC 2.7.4.6
   ATP + UDP ⇌ ADP + UTP  (cytosol)
   Genes: WP_048507564.1

62. Nucleoside triphosphate pyrophosphorylase (utp), EC 3.6.1.8
   H2O + UTP → H+ + Diphosphate + UMP  (cytosol)
   Genes: WP_048508778.1

63. Ribonucleoside triphosphate reductase  UTP, EC 1.17.4.2
   Reduced thioredoxin + UTP → DUTP + H2O + Oxidized thioredoxin  (cytosol)
   Genes: WP_048507102.1

64. Nicotinate-nucleotide adenylyltransferase, EC 2.7.7.18
   ATP + H+ + Nicotinate D-ribonucleotide ⇌ Deamino-NAD+ + Diphosphate  (cytosol)
   Genes: WP_048504733.1

65. 5'-nucleotidase (UMP), EC 3.1.3.5
   H2O + UMP → Phosphate + Uridine  (periplasm)

66. 5'-nucleotidase (CMP), EC 3.1.3.91
   CMP + H2O → Cytidine + Phosphate  (cytosol)
   Genes: WP_048505207.1 or WP_048508684.1 or WP_048508685.1

67. Cytidine deaminase, EC 3.5.4.5
   Cytidine + H+ + H2O → Ammonium + Uridine  (cytosol)
   Genes: WP_048505740.1

68. ATP:cytidine 5'-phosphotransferase, EC 2.7.1.48
   ATP + Cytidine → ADP + CMP + H+  (cytosol)
   Genes: WP_048506915.1

69. Cytidine kinase (GTP), EC 2.7.1.48
   Cytidine + GTP → CMP + GDP + H+  (cytosol)
   Genes: WP_048506915.1

70. 5'-nucleotidase (AMP), EC 3.1.3.5
   AMP + H2O → Adenosine + Phosphate  (cytosol)
   Genes: WP_048505207.1 or WP_048508684.1 or WP_048508685.1

71. Adenosine deaminase, EC 3.5.4.4
   Adenosine + H+ + H2O → Inosine + Ammonium  (cytosol)
   Genes: WP_048506531.1

72. Adenosine kinase, EC 2.7.1.74
   Adenosine + ATP → ADP + AMP + H+  (cytosol)
   Genes: WP_048506217.1 or WP_048506618.1 or WP_048508276.1

73. Nucleoside-triphosphatase (GTP), EC 3.6.5.6
   GTP + H2O → GDP + H+ + Phosphate  (cytosol)
   Genes: WP_048507563.1

74. Nucleoside triphosphate pyrophosphorylase (gtp), EC 3.6.1.8
   GTP + H2O → GMP + H+ + Diphosphate  (cytosol)
   Genes: WP_048506243.1 or WP_048508778.1

75. Nucleoside triphosphate pyrophosphorylase (atp), EC 3.6.1.8
   ATP + H2O → AMP + H+ + Diphosphate  (cytosol)
   Genes: WP_048508778.1

76. Pyruvate kinase(2), EC 2.7.1.40
   H+ + Phosphoenolpyruvate + UDP → Pyruvate + UTP  (cytosol)
   Genes: WP_048508441.1

77. Pyruvate kinase(3), EC 2.7.1.40
   GDP + H+ + Phosphoenolpyruvate → GTP + Pyruvate  (cytosol)
   Genes: WP_048508441.1

78. Ribonucleoside-diphosphate reductase (ADP), EC 1.17.4.1
   ADP + Reduced thioredoxin → DADP + H2O + Oxidized thioredoxin  (cytosol)
   Genes: WP_027374941.1 or WP_048505751.1 or WP_048505893.1

79. Deoxyadenylate kinase, EC 2.7.4.3
   ATP + DAMP ⇌ ADP + DADP  (cytosol)
   Genes: WP_048505743.1 or WP_048506217.1

80. Nucleoside-diphosphate kinase (ATP:dADP), EC 2.7.4.6
   ATP + DADP ⇌ ADP + DATP  (cytosol)
   Genes: WP_048507564.1

81. Nucleoside triphosphate pyrophosphorylase (datp), EC 3.6.1.19
   DATP + H2O → DAMP + H+ + Diphosphate  (cytosol)
   Genes: WP_048508778.1

82. 5'-nucleotidase (dAMP), EC 3.1.3.89
   DAMP + H2O → Deoxyadenosine + Phosphate  (cytosol)
   Genes: WP_048505207.1 or WP_048508685.1

83. Deoxyadenosine deaminase, EC 3.5.4.4
   Deoxyadenosine + H+ + H2O → Deoxyinosine + Ammonium  (cytosol)
   Genes: WP_048506531.1

84. Ribonucleoside-diphosphate reductase (GDP), EC 1.17.4.1
   GDP + Reduced thioredoxin → DGDP + H2O + Oxidized thioredoxin  (cytosol)
   Genes: WP_027374941.1 or WP_048505751.1 or WP_048505893.1

85. Deoxyguanylate kinase (dGMP:ATP), EC 2.7.4.8
   ATP + DGMP ⇌ ADP + DGDP  (cytosol)
   Genes: WP_048506072.1

86. Nucleoside-diphosphate kinase (ATP:dGDP), EC 2.7.4.6
   ATP + DGDP ⇌ ADP + DGTP  (cytosol)
   Genes: WP_048507564.1

87. Nucleoside triphosphate pyrophosphorylase (dgtp), EC 3.6.1.19
   DGTP + H2O → DGMP + H+ + Diphosphate  (cytosol)
   Genes: WP_048506243.1 or WP_048508778.1

88. 5'-nucleotidase (dGMP), EC 3.1.3.89
   DGMP + H2O → Deoxyguanosine + Phosphate  (cytosol)
   Genes: WP_048505207.1 or WP_048508685.1

89. Nucleoside triphosphate tripolyhydrolase, EC 3.1.5.1
   DGTP + H2O → Deoxyguanosine + Inorganic triphosphate  (cytosol)
   Genes: WP_048507141.1

90. Ribonucleoside-diphosphate reductase (UDP), EC 1.17.4.1
   Reduced thioredoxin + UDP → DUDP + H2O + Oxidized thioredoxin  (cytosol)
   Genes: WP_027374941.1 or WP_048505751.1 or WP_048505893.1

91. Ribonucleoside triphosphate reductase  ATP, EC 1.17.4.2
   ATP + Reduced thioredoxin → DATP + H2O + Oxidized thioredoxin  (cytosol)
   Genes: WP_048507102.1

92. Ribonucleoside triphosphate reductase  GTP, EC 1.17.4.2
   GTP + Reduced thioredoxin → DGTP + H2O + Oxidized thioredoxin  (cytosol)
   Genes: WP_048507102.1